EMBL GEMs Lacinutrix mariniflava AKS432: Cell Envelope Biosynthesis
Organism: Lacinutrix mariniflava AKS432
122 reactions and 37 genes.
The model file names no subsystems; reactions are grouped by the subsystem or pathway that their identifiers have in BiGG, VMH, KEGG or MetaCyc, so a group may be only a fragment of its pathway.

reaction | equation | compartment | EC | gene rule | PMID
3OAR40: 3-oxoacyl-[acyl-carrier-protein] reductase (n-C4:0) | Acetoacetyl-ACP + H+ + NADPH <=> (3R)-3-Hydroxyacyl-[acyl-carrier protein] + NADP+ | cytosol | 1.1.1.100 | WP_055445886.1 or WP_055446308.1 or WP_055448838.1 | -
3HAD40: 3-hydroxyacyl-[acyl-carrier-protein] dehydratase (n-C4:0) | (3R)-3-Hydroxyacyl-[acyl-carrier protein] => But-2-enoyl-[acyl-carrier protein] + H2O | cytosol | 4.2.1.58 | WP_055447352.1 | -
EAR40x: Enoyl-[acyl-carrier-protein] reductase (NADH) (n-C4:0) | But-2-enoyl-[acyl-carrier protein] + H+ + NADH => Butyryl-ACP (n-C4:0ACP) + NAD+ | cytosol | 2.3.1.- | WP_055446510.1 or WP_083476339.1 | -
3OAS60: 3-oxoacyl-[acyl-carrier-protein] synthase (n-C6:0) | Butyryl-ACP (n-C4:0ACP) + H+ + Malonyl-[acyl-carrier protein] => 3-Oxohexanoyl-[acyl-carrier protein] + Acyl carrier protein + CO2 | cytosol | 2.3.1.86 | WP_055447195.1 or WP_055447339.1 or WP_055447353.1 or WP_055448847.1 | -
3OAR60: 3-oxoacyl-[acyl-carrier-protein] reductase (n-C6:0) | 3-Oxohexanoyl-[acyl-carrier protein] + H+ + NADPH <=> (R)-3-Hydroxyhexanoyl-[acyl-carrier protein] + NADP+ | cytosol | 2.3.1.86 | WP_055445886.1 or WP_055446308.1 or WP_055448838.1 | -
3HAD60: 3-hydroxyacyl-[acyl-carrier-protein] dehydratase (n-C6:0) | (R)-3-Hydroxyhexanoyl-[acyl-carrier protein] => H2O + Trans-Hex-2-enoyl-[acyl-carrier protein] | cytosol | 4.2.1.59 | WP_055447352.1 | -
EAR60x: Enoyl-[acyl-carrier-protein] reductase (NADH) (n-C6:0) | H+ + NADH + Trans-Hex-2-enoyl-[acyl-carrier protein] => Hexanoyl-ACP (n-C6:0ACP) + NAD+ | cytosol | 2.3.1.- | WP_055446510.1 or WP_083476339.1 | -
3OAS80: 3-oxoacyl-[acyl-carrier-protein] synthase (n-C8:0) | H+ + Hexanoyl-ACP (n-C6:0ACP) + Malonyl-[acyl-carrier protein] => 3-Oxooctanoyl-[acyl-carrier protein] + Acyl carrier protein + CO2 | cytosol | 2.3.1.86 | WP_055447195.1 or WP_055447339.1 or WP_055447353.1 or WP_055448847.1 | -
3OAR80: 3-oxoacyl-[acyl-carrier-protein] reductase (n-C8:0) | 3-Oxooctanoyl-[acyl-carrier protein] + H+ + NADPH <=> (R)-3-Hydroxyoctanoyl-[acyl-carrier protein] + NADP+ | cytosol | 2.3.1.86 | WP_055445886.1 or WP_055446308.1 or WP_055448838.1 | -
3HAD80: 3-hydroxyacyl-[acyl-carrier-protein] dehydratase (n-C8:0) | (R)-3-Hydroxyoctanoyl-[acyl-carrier protein] => H2O + Trans-Oct-2-enoyl-[acyl-carrier protein] | cytosol | 4.2.1.59 | WP_055447352.1 | -
EAR80x: Enoyl-[acyl-carrier-protein] reductase (NADH) (n-C8:0) | H+ + NADH + Trans-Oct-2-enoyl-[acyl-carrier protein] => NAD+ + Octanoyl-ACP (n-C8:0ACP) | cytosol | 2.3.1.- | WP_055446510.1 or WP_083476339.1 | -
3OAS100: 3-oxoacyl-[acyl-carrier-protein] synthase (n-C10:0) | H+ + Malonyl-[acyl-carrier protein] + Octanoyl-ACP (n-C8:0ACP) => 3-Oxodecanoyl-[acyl-carrier protein] + Acyl carrier protein + CO2 | cytosol | 2.3.1.86 | WP_055447195.1 or WP_055447339.1 or WP_055447353.1 or WP_055448847.1 | -
3OAR100: 3-oxoacyl-[acyl-carrier-protein] reductase (n-C10:0) | 3-Oxodecanoyl-[acyl-carrier protein] + H+ + NADPH <=> (R)-3-Hydroxydecanoyl-[acyl-carrier protein] + NADP+ | cytosol | 2.3.1.86 | WP_055445886.1 or WP_055446308.1 or WP_055448838.1 | -
3HAD100: 3-hydroxyacyl-[acyl-carrier-protein] dehydratase (n-C10:0) | (R)-3-Hydroxydecanoyl-[acyl-carrier protein] => H2O + Trans-Dec-2-enoyl-[acyl-carrier protein] | cytosol | 4.2.1.59 | WP_055447352.1 | -
EAR100x: Enoyl-[acyl-carrier-protein] reductase (NADH) (n-C10:0) | H+ + NADH + Trans-Dec-2-enoyl-[acyl-carrier protein] => Decanoyl-ACP (n-C10:0ACP) + NAD+ | cytosol | 2.3.1.- | WP_055446510.1 or WP_083476339.1 | -
3OAS120: 3-oxoacyl-[acyl-carrier-protein] synthase (n-C12:0) | Decanoyl-ACP (n-C10:0ACP) + H+ + Malonyl-[acyl-carrier protein] => 3-Oxododecanoyl-[acyl-carrier protein] + Acyl carrier protein + CO2 | cytosol | 2.3.1.86 | WP_055447195.1 or WP_055447339.1 or WP_055447353.1 or WP_055448847.1 | -
3OAR120: 3-oxoacyl-[acyl-carrier-protein] reductase (n-C12:0) | 3-Oxododecanoyl-[acyl-carrier protein] + H+ + NADPH <=> (R)-3-Hydroxydodecanoyl-[acyl-carrier protein] + NADP+ | cytosol | 2.3.1.86 | WP_055445886.1 or WP_055446308.1 or WP_055448838.1 | -
3HAD120: 3-hydroxyacyl-[acyl-carrier-protein] dehydratase (n-C12:0) | (R)-3-Hydroxydodecanoyl-[acyl-carrier protein] => H2O + Trans-Dodec-2-enoyl-[acyl-carrier protein] | cytosol | 4.2.1.59 | WP_055447352.1 | -
EAR120x: Enoyl-[acyl-carrier-protein] reductase (NADH) (n-C12:0) | H+ + NADH + Trans-Dodec-2-enoyl-[acyl-carrier protein] => Dodecanoyl-ACP (n-C12:0ACP) + NAD+ | cytosol | 2.3.1.- | WP_055446510.1 or WP_083476339.1 | -
3OAS140: 3-oxoacyl-[acyl-carrier-protein] synthase (n-C14:0) | Dodecanoyl-ACP (n-C12:0ACP) + H+ + Malonyl-[acyl-carrier protein] => 3-Oxotetradecanoyl-[acyl-carrier protein] + Acyl carrier protein + CO2 | cytosol | 2.3.1.86 | WP_055447195.1 or WP_055447339.1 or WP_055447353.1 or WP_055448847.1 | -
3OAR140: 3-oxoacyl-[acyl-carrier-protein] reductase (n-C14:0) | 3-Oxotetradecanoyl-[acyl-carrier protein] + H+ + NADPH <=> (R)-3-Hydroxytetradecanoyl-[acyl-carrier protein] + NADP+ | cytosol | 2.3.1.86 | WP_055445886.1 or WP_055446308.1 or WP_055448838.1 | -
3HAD140: 3-hydroxyacyl-[acyl-carrier-protein] dehydratase (n-C14:0) | (R)-3-Hydroxytetradecanoyl-[acyl-carrier protein] => H2O + Trans-Tetradec-2-enoyl-[acyl-carrier protein] | cytosol | 4.2.1.59 | WP_055447352.1 | -
EAR140x: Enoyl-[acyl-carrier-protein] reductase (NADH) (n-C14:0) | H+ + NADH + Trans-Tetradec-2-enoyl-[acyl-carrier protein] => Myristoyl-ACP (n-C14:0ACP) + NAD+ | cytosol | 2.3.1.- | WP_055446510.1 or WP_083476339.1 | -
3OAS160: 3-oxoacyl-[acyl-carrier-protein] synthase (n-C16:0) | H+ + Malonyl-[acyl-carrier protein] + Myristoyl-ACP (n-C14:0ACP) => 3-Oxohexadecanoyl-[acyl-carrier protein] + Acyl carrier protein + CO2 | cytosol | 2.3.1.86 | WP_055447195.1 or WP_055447339.1 or WP_055447353.1 or WP_055448847.1 | -
3OAR160: 3-oxoacyl-[acyl-carrier-protein] reductase (n-C16:0) | 3-Oxohexadecanoyl-[acyl-carrier protein] + H+ + NADPH <=> R-3-hydroxypalmitoyl-[acyl-carrier protein] + NADP+ | cytosol | 2.3.1.86 | WP_055445886.1 or WP_055446308.1 or WP_055448838.1 | -
3HAD160: 3-hydroxyacyl-[acyl-carrier-protein] dehydratase (n-C16:0) | R-3-hydroxypalmitoyl-[acyl-carrier protein] => H2O + Trans-Hexadec-2-enoyl-[acyl-carrier protein] | cytosol | 4.2.1.59 | WP_055447352.1 | -
EAR160x: Enoyl-[acyl-carrier-protein] reductase (NADH) (n-C16:0) | H+ + NADH + Trans-Hexadec-2-enoyl-[acyl-carrier protein] => NAD+ + Palmitoyl-ACP (n-C16:0ACP) | cytosol | 1.3.1.9 | WP_055446510.1 or WP_083476339.1 | -
3OAS180: 3-oxoacyl-[acyl-carrier-protein] synthase (n-C18:0) | H+ + Malonyl-[acyl-carrier protein] + Palmitoyl-ACP (n-C16:0ACP) => 3-Oxooctadecanoyl-[acyl-carrier protein] + Acyl carrier protein + CO2 | cytosol | 2.3.1.41 | WP_055447195.1 or WP_055447339.1 or WP_055447353.1 or WP_055448847.1 | -
3OAR180: 3-oxoacyl-[acyl-carrier-protein] reductase (n-C18:0) | 3-Oxooctadecanoyl-[acyl-carrier protein] + H+ + NADPH <=> (R)-3-Hydroxyoctadecanoyl-[acyl-carrier protein] + NADP+ | cytosol | 1.1.1.100 | WP_055445886.1 or WP_055446308.1 or WP_055448838.1 | -
3HAD180: 3-hydroxyacyl-[acyl-carrier-protein] dehydratase (n-C18:0) | (R)-3-Hydroxyoctadecanoyl-[acyl-carrier protein] => H2O + Trans-octadec-2-enoyl-[acyl-carrier protein] | cytosol | 4.2.1.61 | WP_055447352.1 | -
EAR180x: Enoyl-[acyl-carrier-protein] reductase (NADH) (n-C18:0) | H+ + NADH + Trans-octadec-2-enoyl-[acyl-carrier protein] => NAD+ + Octadecanoyl-ACP (n-C18:0ACP) | cytosol | 1.3.1.9 | WP_055446510.1 or WP_083476339.1 | -
EAR180y: Enoyl-[acyl-carrier-protein] reductase (NADPH) (n-C18:0) | H+ + NADPH + Trans-octadec-2-enoyl-[acyl-carrier protein] => NADP+ + Octadecanoyl-ACP (n-C18:0ACP) | cytosol | 1.3.1.10 | WP_055446510.1 | -
AACPS1: Acyl-[acyl-carrier-protein] synthetase (n-C14:0) | Acyl carrier protein + ATP + Tetradecanoate (n-C14:0) => AMP + Myristoyl-ACP (n-C14:0ACP) + Diphosphate | cytosol | 6.2.1.20 | - | -
FA140ACPHi: Fatty-acyl-ACP hydrolase | H2O + Myristoyl-ACP (n-C14:0ACP) => Acyl carrier protein + H+ + Tetradecanoate (n-C14:0) | cytosol | 3.1.2.14 | WP_055446404.1 | -
AACPS3: Acyl-[acyl-carrier-protein] synthetase  (n-C16:0) | Acyl carrier protein + ATP + Hexadecanoate (n-C16:0) => AMP + Palmitoyl-ACP (n-C16:0ACP) + Diphosphate | cytosol | 6.2.1.20 | - | -
FA160ACPHi: Fatty-acyl-ACP hydrolase | H2O + Palmitoyl-ACP (n-C16:0ACP) => Acyl carrier protein + H+ + Hexadecanoate (n-C16:0) | cytosol | 3.1.2.14 | WP_055446404.1 | -
AACPS4: Acyl-[acyl-carrier-protein] synthetase  (n-C16:1) | Acyl carrier protein + ATP + Hexadecenoate (n-C16:1) => AMP + Cis-hexadec-9-enoyl-[acyl-carrier protein] (n-C16:1) + Diphosphate | cytosol | - | - | -
3OAS181: 3-oxoacyl-[acyl-carrier-protein] synthase (n-C18:1) | H+ + Cis-hexadec-9-enoyl-[acyl-carrier protein] (n-C16:1) + Malonyl-[acyl-carrier protein] => 3-oxo-cis-vacc-11-enoyl-[acyl-carrier protein] + Acyl carrier protein + CO2 | cytosol | 2.3.1.179 | WP_055447195.1 or WP_055447339.1 or WP_055447353.1 or WP_055448847.1 | -
3OAR181: 3-oxoacyl-[acyl-carrier-protein] reductase (n-C18:1) | 3-oxo-cis-vacc-11-enoyl-[acyl-carrier protein] + H+ + NADPH => (R)-3-hydroxy-cis-vacc-11-enoyl-[acyl-carrier protein] + NADP+ | cytosol | 1.1.1.100 | WP_055445886.1 or WP_055446308.1 or WP_055448838.1 | -
3HAD181: 3-hydroxyacyl-[acyl-carrier-protein] dehydratase (n-C18:1) | (R)-3-hydroxy-cis-vacc-11-enoyl-[acyl-carrier protein] => H2O + Trans-3-cis-11-vacceoyl-[acyl-carrier protein] | cytosol | 4.2.1.61 | WP_055447352.1 | -
EAR181x: Enoyl-[acyl-carrier-protein] reductase (NADH) (n-C18:1) | H+ + NADH + Trans-3-cis-11-vacceoyl-[acyl-carrier protein] => NAD+ + Cis-octadec-11-enoyl-[acyl-carrier protein] (n-C18:1) | cytosol | 1.3.1.9 | WP_055446510.1 or WP_083476339.1 | -
EAR181y: Enoyl-[acyl-carrier-protein] reductase (NADPH) (n-C18:1) | H+ + NADPH + Trans-3-cis-11-vacceoyl-[acyl-carrier protein] => NADP+ + Cis-octadec-11-enoyl-[acyl-carrier protein] (n-C18:1) | cytosol | 1.3.1.10 | WP_055446510.1 | -
AACPS6: Acyl-[acyl-carrier-protein] synthetase  (n-C18:0) | Acyl carrier protein + ATP + Octadecanoate (n-C18:0) => AMP + Octadecanoyl-ACP (n-C18:0ACP) + Diphosphate | cytosol | 6.2.1.20 | - | -
AACPS7: Acyl-[acyl-carrier-protein] synthetase  (n-C12:0) | Acyl carrier protein + ATP + Dodecanoate (n-C12:0) => AMP + Dodecanoyl-ACP (n-C12:0ACP) + Diphosphate | cytosol | 6.2.1. | - | -
FA120ACPHi: Fatty-acyl-ACP hydrolase | Dodecanoyl-ACP (n-C12:0ACP) + H2O => Acyl carrier protein + Dodecanoate (n-C12:0) + H+ | cytosol | 3.1.2.21 | WP_055446404.1 | -
AACPS8: Acyl-[acyl-carrier-protein] synthetase  (n-C10:0) | Acyl carrier protein + ATP + Decanoate (n-C10:0) => AMP + Decanoyl-ACP (n-C10:0ACP) + Diphosphate | cytosol | 6.2.1.20 | - | -
FA100ACPHi: Fatty-acyl-ACP hydrolase | Decanoyl-ACP (n-C10:0ACP) + H2O => Acyl carrier protein + Decanoate (n-C10:0) + H+ | cytosol | 3.1.2.21 | WP_055446404.1 | -
AACPS9: Acyl-[acyl-carrier-protein] synthetase  (n-C8:0) | Acyl carrier protein + ATP + Octanoate (n-C8:0) => AMP + Octanoyl-ACP (n-C8:0ACP) + Diphosphate | cytosol | 6.2.1. | - | -
FA161ACPHi: Fatty-acyl-ACP hydrolase | H2O + Cis-hexadec-9-enoyl-[acyl-carrier protein] (n-C16:1) => Acyl carrier protein + H+ + Hexadecenoate (n-C16:1) | cytosol | 3.1.2.14 | WP_055446404.1 | -
EAR160y: Enoyl-[acyl-carrier-protein] reductase (NADPH) (n-C16:0) | H+ + NADPH + Trans-Hexadec-2-enoyl-[acyl-carrier protein] => NADP+ + Palmitoyl-ACP (n-C16:0ACP) | cytosol | 1.3.1.10 | WP_055446510.1 | -
EAR140y: Enoyl-[acyl-carrier-protein] reductase (NADPH) (n-C14:0) | H+ + NADPH + Trans-Tetradec-2-enoyl-[acyl-carrier protein] => Myristoyl-ACP (n-C14:0ACP) + NADP+ | cytosol | 2.3.1.86 | WP_055446510.1 | -
EAR120y: Enoyl-[acyl-carrier-protein] reductase (NADPH) (n-C12:0) | H+ + NADPH + Trans-Dodec-2-enoyl-[acyl-carrier protein] => Dodecanoyl-ACP (n-C12:0ACP) + NADP+ | cytosol | 2.3.1.86 | WP_055446510.1 | -
EAR100y: Enoyl-[acyl-carrier-protein] reductase (NADPH) (n-C10:0) | H+ + NADPH + Trans-Dec-2-enoyl-[acyl-carrier protein] => Decanoyl-ACP (n-C10:0ACP) + NADP+ | cytosol | 2.3.1.86 | WP_055446510.1 | -
T2DECAI: Trans-2-decenoyl-ACP isomerase | Trans-Dec-2-enoyl-[acyl-carrier protein] <=> Cis-dec-3-enoyl-[acyl-carrier protein] (n-C10:1) | cytosol | - | WP_055447352.1 | -
3OAS121: 3-oxoacyl-[acyl-carrier-protein] synthase (n-C12:1) | Cis-dec-3-enoyl-[acyl-carrier protein] (n-C10:1) + H+ + Malonyl-[acyl-carrier protein] => 3-oxo-cis-dodec-5-enoyl-[acyl-carrier protein] + Acyl carrier protein + CO2 | cytosol | 2.3.1.41 | WP_055447195.1 or WP_055447339.1 or WP_055447353.1 or WP_055448847.1 | -
3OAR121: 3-oxoacyl-[acyl-carrier-protein] reductase (n-C12:1) | 3-oxo-cis-dodec-5-enoyl-[acyl-carrier protein] + H+ + NADPH => (R)-3-hydroxy-cis-dodec-5-enoyl-[acyl-carrier protein] + NADP+ | cytosol | 1.1.1.100 | WP_055445886.1 or WP_055446308.1 or WP_055448838.1 | -
3HAD121: 3-hydroxyacyl-[acyl-carrier-protein] dehydratase (n-C12:1) | (R)-3-hydroxy-cis-dodec-5-enoyl-[acyl-carrier protein] => H2O + Trans-3-cis-5-dodecenoyl-[acyl-carrier protein] | cytosol | 4.2.1.61 | WP_055447352.1 | -
EAR121x: Enoyl-[acyl-carrier-protein] reductase (NADH) (n-C12:1) | H+ + NADH + Trans-3-cis-5-dodecenoyl-[acyl-carrier protein] => Cis-dodec-5-enoyl-[acyl-carrier protein] (n-C12:1) + NAD+ | cytosol | 1.3.1.9 | WP_055446510.1 or WP_083476339.1 | -
3OAS141: 3-oxoacyl-[acyl-carrier-protein] synthase (n-C14:1) | Cis-dodec-5-enoyl-[acyl-carrier protein] (n-C12:1) + H+ + Malonyl-[acyl-carrier protein] => 3-oxo-cis-myristol-7-eoyl-[acyl-carrier protein] + Acyl carrier protein + CO2 | cytosol | 2.3.1.41 | WP_055447195.1 or WP_055447339.1 or WP_055447353.1 or WP_055448847.1 | -
3OAR141: 3-oxoacyl-[acyl-carrier-protein] reductase (n-C14:1) | 3-oxo-cis-myristol-7-eoyl-[acyl-carrier protein] + H+ + NADPH => (R)-3-hydroxy-cis-myristol-7-eoyl-[acyl-carrier protein] + NADP+ | cytosol | 1.1.1.100 | WP_055445886.1 or WP_055446308.1 or WP_055448838.1 | -
3HAD141: 3-hydroxyacyl-[acyl-carrier-protein] dehydratase (n-C14:1) | (R)-3-hydroxy-cis-myristol-7-eoyl-[acyl-carrier protein] => H2O + Trans-3-cis-7-myristoleoyl-[acyl-carrier protein] | cytosol | 4.2.1.61 | WP_055447352.1 | -
EAR141x: Enoyl-[acyl-carrier-protein] reductase (NADH) (n-C14:1) | H+ + NADH + Trans-3-cis-7-myristoleoyl-[acyl-carrier protein] => NAD+ + Cis-tetradec-7-enoyl-[acyl-carrier protein] (n-C14:1) | cytosol | 1.3.1.9 | WP_055446510.1 or WP_083476339.1 | -
3OAS161: 3-oxoacyl-[acyl-carrier-protein] synthase (n-C16:1) | H+ + Malonyl-[acyl-carrier protein] + Cis-tetradec-7-enoyl-[acyl-carrier protein] (n-C14:1) => 3-oxo-cis-palm-9-eoyl-[acyl-carrier protein] + Acyl carrier protein + CO2 | cytosol | 2.3.1.41 | WP_055447195.1 or WP_055447339.1 or WP_055447353.1 or WP_055448847.1 | -
3OAR161: 3-oxoacyl-[acyl-carrier-protein] reductase (n-C16:1) | 3-oxo-cis-palm-9-eoyl-[acyl-carrier protein] + H+ + NADPH => (R)-3-hydroxy-cis-palm-9-eoyl-[acyl-carrier protein] + NADP+ | cytosol | 1.1.1.100 | WP_055445886.1 or WP_055446308.1 or WP_055448838.1 | -
3HAD161: 3-hydroxyacyl-[acyl-carrier-protein] dehydratase (n-C16:1) | (R)-3-hydroxy-cis-palm-9-eoyl-[acyl-carrier protein] => H2O + Trans-3-cis-9-palmitoleoyl-[acyl-carrier protein] | cytosol | 4.2.1.61 | WP_055447352.1 | -
EAR161x: Enoyl-[acyl-carrier-protein] reductase (NADH) (n-C16:1) | H+ + NADH + Trans-3-cis-9-palmitoleoyl-[acyl-carrier protein] => Cis-hexadec-9-enoyl-[acyl-carrier protein] (n-C16:1) + NAD+ | cytosol | 1.3.1.9 | WP_055446510.1 or WP_083476339.1 | -
EAR161y: Enoyl-[acyl-carrier-protein] reductase (NADPH) (n-C16:1) | H+ + NADPH + Trans-3-cis-9-palmitoleoyl-[acyl-carrier protein] => Cis-hexadec-9-enoyl-[acyl-carrier protein] (n-C16:1) + NADP+ | cytosol | 1.3.1.10 | WP_055446510.1 | -
FA141ACPHi: Fatty-acyl-ACP hydrolase | H2O + Cis-tetradec-7-enoyl-[acyl-carrier protein] (n-C14:1) => Acyl carrier protein + H+ + Tetradecenoate (n-C14:1) | cytosol | 3.1.2.14 | WP_055446404.1 | -
EAR141y: Enoyl-[acyl-carrier-protein] reductase (NADPH) (n-C14:1) | H+ + NADPH + Trans-3-cis-7-myristoleoyl-[acyl-carrier protein] => NADP+ + Cis-tetradec-7-enoyl-[acyl-carrier protein] (n-C14:1) | cytosol | 1.3.1.10 | WP_055446510.1 | -
EAR121y: Enoyl-[acyl-carrier-protein] reductase (NADPH) (n-C12:1) | H+ + NADPH + Trans-3-cis-5-dodecenoyl-[acyl-carrier protein] => Cis-dodec-5-enoyl-[acyl-carrier protein] (n-C12:1) + NADP+ | cytosol | 1.3.1.10 | WP_055446510.1 | -
EAR80y: Enoyl-[acyl-carrier-protein] reductase (NADPH) (n-C8:0) | H+ + NADPH + Trans-Oct-2-enoyl-[acyl-carrier protein] => NADP+ + Octanoyl-ACP (n-C8:0ACP) | cytosol | 2.3.1.86 | WP_055446510.1 | -
EAR60y: Enoyl-[acyl-carrier-protein] reductase (NADPH) (n-C6:0) | H+ + NADPH + Trans-Hex-2-enoyl-[acyl-carrier protein] => Hexanoyl-ACP (n-C6:0ACP) + NADP+ | cytosol | 2.3.1.86 | WP_055446510.1 | -
EAR40y: Enoyl-[acyl-carrier-protein] reductase (NADPH) (n-C4:0) | But-2-enoyl-[acyl-carrier protein] + H+ + NADPH => Butyryl-ACP (n-C4:0ACP) + NADP+ | cytosol | 2.3.1.86 | WP_055446510.1 | -
ALAALAr: D-alanine-D-alanine ligase (reversible) | 2 D-Alanine + ATP <=> ADP + D-Alanyl-D-alanine + H+ + Phosphate | cytosol | 6.3.2.4 | WP_083476342.1 | -
UGMDDS: UDP-N-acetylmuramoyl-L-alanyl-D-glutamyl-meso-2,6-diaminopimeloyl-D-alanyl-D-alanine synthetase | D-Alanyl-D-alanine + ATP + UDP-N-acetylmuramoyl-L-alanyl-D-gamma-glutamyl-meso-2,6-diaminopimelate => ADP + H+ + Phosphate + UDP-N-acetylmuramoyl-L-alanyl-D-glutamyl-meso-2,6-diaminopimeloyl-D-alanyl-D-alanine | cytosol | 6.3.2.10 | WP_055448115.1 | -
PAPPT3: Phospho-N-acetylmuramoyl-pentapeptide-transferase (meso-2,6-diaminopimelate) | Undecaprenyl phosphate + UDP-N-acetylmuramoyl-L-alanyl-D-glutamyl-meso-2,6-diaminopimeloyl-D-alanyl-D-alanine => Undecaprenyl-diphospho-N-acetylmuramoyl-L-alanyl-D-glutamyl-meso-2,6-diaminopimeloyl-D-alanyl-D-alanine + UMP | cytosol | 2.7.8.13 | WP_055446817.1 | -
UAGPT3: UDP-N-acetylglucosamine-N-acetylmuramyl-(pentapeptide)pyrophosphoryl-undecaprenol N-acetylglucosamine transferase | UDP-N-acetyl-D-glucosamine + Undecaprenyl-diphospho-N-acetylmuramoyl-L-alanyl-D-glutamyl-meso-2,6-diaminopimeloyl-D-alanyl-D-alanine => H+ + Undecaprenyl-diphospho-N-acetylmuramoyl-(N-acetylglucosamine)-L-ala-D-glu-meso-2,6-diaminopimeloyl-D-ala-D-ala + UDP | cytosol | 2.4.1.227 | WP_055446814.1 | -
FACOAL100t2pp: Fatty-acid-CoA ligase (decanoate transport via vectoral Co-A coupling) | ATP [cytosol] + CoA [cytosol] + Decanoate (n-C10:0) [periplasm] + H+ [periplasm] => AMP [cytosol] + Decanoyl-CoA (n-C10:0CoA) [cytosol] + H+ [cytosol] + Diphosphate [cytosol] | several | - | WP_055448421.1 | -
FACOAL120t2pp: Fatty-acid-CoA ligase (dodecanoate transport via vectoral Co-A coupling) | ATP [cytosol] + CoA [cytosol] + Dodecanoate (n-C12:0) [periplasm] + H+ [periplasm] => AMP [cytosol] + Dodecanoyl-CoA (n-C12:0CoA) [cytosol] + H+ [cytosol] + Diphosphate [cytosol] | several | - | WP_055448421.1 | -
FACOAL140t2pp: Fatty-acid-CoA ligase (tetradecanoate transport via vectoral Co-A coupling) | ATP [cytosol] + CoA [cytosol] + H+ [periplasm] + Tetradecanoate (n-C14:0) [periplasm] => AMP [cytosol] + H+ [cytosol] + Diphosphate [cytosol] + Tetradecanoyl-CoA (n-C14:0CoA) [cytosol] | several | - | WP_055448421.1 | -
FACOAE140: Fatty-acid-CoA thioesterase (tetradecanoate) | H2O + Tetradecanoyl-CoA (n-C14:0CoA) => CoA + H+ + Tetradecanoate (n-C14:0) | cytosol | 3.1.2.2 | WP_055447214.1 | -
FACOAL141t2pp: Fatty-acid-CoA ligase (tetradecenoate transport via vectoral Co-A coupling) | ATP [cytosol] + CoA [cytosol] + H+ [periplasm] + Tetradecenoate (n-C14:1) [periplasm] => AMP [cytosol] + H+ [cytosol] + Diphosphate [cytosol] + Tetradecenoyl-CoA (n-C14:1CoA) [cytosol] | several | - | WP_055448421.1 | -
FACOAE141: Fatty-acid-CoA thioesterase (tetradecenoate) | H2O + Tetradecenoyl-CoA (n-C14:1CoA) => CoA + H+ + Tetradecenoate (n-C14:1) | cytosol | - | - | -
FACOAL160t2pp: Fatty-acid-CoA ligase (hexadecanoate transport via vectoral Co-A coupling) | ATP [cytosol] + CoA [cytosol] + H+ [periplasm] + Hexadecanoate (n-C16:0) [periplasm] => AMP [cytosol] + H+ [cytosol] + Palmitoyl-CoA (n-C16:0CoA) [cytosol] + Diphosphate [cytosol] | several | - | WP_055448421.1 | -
FACOAE160: Fatty-acid-CoA thioesterase (hexadecanoate) | H2O + Palmitoyl-CoA (n-C16:0CoA) => CoA + H+ + Hexadecanoate (n-C16:0) | cytosol | 3.1.2.22 | WP_055447214.1 | -
FACOAL161t2pp: Fatty-acid-CoA ligase (hexadecenoate transport via vectoral Co-A coupling) | ATP [cytosol] + CoA [cytosol] + H+ [periplasm] + Hexadecenoate (n-C16:1) [periplasm] => AMP [cytosol] + H+ [cytosol] + Hexadecenoyl-CoA (n-C16:1CoA) [cytosol] + Diphosphate [cytosol] | several | - | WP_055448421.1 | -
FACOAE161: Fatty-acid-CoA thioesterase (hexadecenoate) | H2O + Hexadecenoyl-CoA (n-C16:1CoA) => CoA + H+ + Hexadecenoate (n-C16:1) | cytosol | - | WP_055447214.1 | -
FACOAL180t2pp: Fatty-acid-CoA ligase (octadecanoate transport via vectoral Co-A coupling) | ATP [cytosol] + CoA [cytosol] + H+ [periplasm] + Octadecanoate (n-C18:0) [periplasm] => AMP [cytosol] + H+ [cytosol] + Diphosphate [cytosol] + Stearoyl-CoA (n-C18:0CoA) [cytosol] | several | - | WP_055448421.1 | -
FACOAL181t2pp: Fatty-acid-CoA ligase (octadecenoate transport via vectoral Co-A coupling) | ATP [cytosol] + CoA [cytosol] + H+ [periplasm] + Octadecenoate (n-C18:1) [periplasm] => AMP [cytosol] + H+ [cytosol] + Octadecenoyl-CoA (n-C18:1CoA) [cytosol] + Diphosphate [cytosol] | several | - | WP_055448421.1 | -
FACOAL60t2pp: Fatty-acid-CoA ligase (hexanoate transport via vectoral Co-A coupling) | ATP [cytosol] + CoA [cytosol] + H+ [periplasm] + Hexanoate (n-C6:0) [periplasm] => AMP [cytosol] + H+ [cytosol] + Hexanoyl-CoA (n-C6:0CoA) [cytosol] + Diphosphate [cytosol] | several | - | WP_055448421.1 | -
FACOAE60: Fatty-acid-CoA thioesterase (hexanoate) | H2O + Hexanoyl-CoA (n-C6:0CoA) => CoA + H+ + Hexanoate (n-C6:0) | cytosol | - | - | -
FACOAL80t2pp: Fatty-acid-CoA ligase (octanoate transport via vectoral Co-A coupling) | ATP [cytosol] + CoA [cytosol] + H+ [periplasm] + Octanoate (n-C8:0) [periplasm] => AMP [cytosol] + H+ [cytosol] + Octanoyl-CoA (n-C8:0CoA) [cytosol] + Diphosphate [cytosol] | several | - | WP_055448421.1 | -
FACOAE80: Fatty-acid-CoA thioesterase (octanoate) | H2O + Octanoyl-CoA (n-C8:0CoA) => CoA + H+ + Octanoate (n-C8:0) | cytosol | - | - | -
G1PACT: Glucosamine-1-phosphate N-acetyltransferase | Acetyl-CoA + D-Glucosamine 1-phosphate => N-Acetyl-D-glucosamine 1-phosphate + CoA + H+ | cytosol | 2.3.1.157 | WP_055448444.1 | -
UAGDP: UDP-N-acetylglucosamine diphosphorylase | N-Acetyl-D-glucosamine 1-phosphate + H+ + UTP => Diphosphate + UDP-N-acetyl-D-glucosamine | cytosol | 2.7.7.23 | WP_055448444.1 | -
UAGCVT: UDP-N-acetylglucosamine 1-carboxyvinyltransferase | Phosphoenolpyruvate + UDP-N-acetyl-D-glucosamine => Phosphate + UDP-N-acetyl-3-O-(1-carboxyvinyl)-D-glucosamine | cytosol | 2.5.1.7 | WP_055448568.1 | -
UAPGR: UDP-N-acetylenolpyruvoylglucosamine reductase | H+ + NADPH + UDP-N-acetyl-3-O-(1-carboxyvinyl)-D-glucosamine => NADP+ + UDP-N-acetylmuramate | cytosol | 1.3.1.98 | WP_055446760.1 | -
UAMAS: UDP-N-acetylmuramoyl-L-alanine synthetase | L-Alanine + ATP + UDP-N-acetylmuramate => ADP + H+ + Phosphate + UDP-N-acetylmuramoyl-L-alanine | cytosol | 6.3.2.8 | WP_055446813.1 | -
UAMAGS: UDP-N-acetylmuramoyl-L-alanyl-D-glutamate synthetase | ATP + D-Glutamate + UDP-N-acetylmuramoyl-L-alanine => ADP + H+ + Phosphate + UDP-N-acetylmuramoyl-L-alanyl-D-glutamate | cytosol | 6.3.2.9 | WP_055446816.1 | -
UAAGDS: UDP-N-acetylmuramoyl-L-alanyl-D-glutamyl-meso-2,6-diaminopimelate synthetase | Meso-2,6-Diaminoheptanedioate + ATP + UDP-N-acetylmuramoyl-L-alanyl-D-glutamate => ADP + H+ + Phosphate + UDP-N-acetylmuramoyl-L-alanyl-D-gamma-glutamyl-meso-2,6-diaminopimelate | cytosol | 6.3.2.13 | WP_055446818.1 | -
G1PCTYT: Alpha-D-glucose cytidylyltransferase | CTP + D-Glucose 1-phosphate + H+ <=> Diphosphate + CDP-glucose | cytosol | 2.7.7.33 | - | -
CDPGLC46DH: CDP glucose 4 6 dehydratase | CDP-glucose => H2O + CDP-4-dehydro-6-deoxy-D-glucose | cytosol | 4.2.1.45 | - | -
CDP4D6DGLCRx: CDP 4 dehydro 6 deoxyglucose reductase | H+ + NADH + CDP-4-dehydro-6-deoxy-D-glucose => H2O + NAD+ + CDP-4-dehydro-3-6-dideoxy-D-glucose | cytosol | - | - | -
CDPABEQS: CDP abequose synthase | H+ + NADH + CDP-4-dehydro-3-6-dideoxy-D-glucose => NAD+ + CDP-abequose | cytosol | - | - | -
UDCPAT: Abequosyl transferase | CDP-abequose + Undecaprenyl diphosphate galactose-rhamnose-mannose => CDP + H+ + Undecaprenyl diphosphate galactose-rhamnose-mannose-abequose | cytosol | - | - | -
OACT: O-antigen Acetyl-Transferase | Acetyl-CoA + Undecaprenyl diphosphate galactose-rhamnose-mannose-abequose => CoA + Undecaprenyl diphosphate galactose-rhamnose-mannose-abequose-acetyl | cytosol | - | - | -
G1PTT: Glucose-1-phosphate thymidylyltransferase | DTTP + D-Glucose 1-phosphate + H+ => DTDPglucose + Diphosphate | cytosol | 2.7.7.24 | WP_055447272.1 or WP_055448938.1 | -
TDPGDH: DTDPglucose 4,6-dehydratase | DTDPglucose => DTDP-4-dehydro-6-deoxy-D-glucose + H2O | cytosol | 4.2.1.46 | WP_055447248.1 or WP_055447273.1 or WP_055448736.1 | -
TDPDRE: DTDP-4-dehydrorhamnose 3,5-epimerase | DTDP-4-dehydro-6-deoxy-D-glucose => DTDP-4-dehydro-6-deoxy-L-mannose | cytosol | 5.1.3.13 | WP_055447271.1 | -
TDPDRR: DTDP-4-dehydrorhamnose reductase | DTDP-4-dehydro-6-deoxy-L-mannose + H+ + NADPH => DTDP-L-rhamnose + NADP+ | cytosol | 1.1.1.133 | WP_055447270.1 | -
UDCPRT: Rhamnosyl transferase | DTDP-L-rhamnose + Undecaprenyl diphosphate galactose => DTDP + H+ + Undecaprenyl diphosphate galactose-rhamnose | cytosol | - | - | -
UDCPMT: Mannosyl transferase | GDP-D-mannose + Undecaprenyl diphosphate galactose-rhamnose => GDP + H+ + Undecaprenyl diphosphate galactose-rhamnose-mannose | cytosol | - | - | -
GALUi: UTP-glucose-1-phosphate uridylyltransferase (irreversible) | D-Glucose 1-phosphate + H+ + UTP => Diphosphate + UDPglucose | cytosol | 2.7.7.9 | WP_055447218.1 | -
UDPGD: UDPglucose 6-dehydrogenase | H2O + 2 NAD+ + UDPglucose => 3 H+ + 2 NADH + UDP-D-glucuronate | cytosol | 1.1.1.22 | WP_055447247.1 | -
GF6PTA: Glutamine-fructose-6-phosphate transaminase | D-Fructose 6-phosphate + L-Glutamine => D-Glucosamine 6-phosphate + L-Glutamate | cytosol | 2.6.1.16 | WP_055447482.1 | -
PGAMT: Phosphoglucosamine mutase | D-Glucosamine 1-phosphate <=> D-Glucosamine 6-phosphate | cytosol | 5.4.2.10 | - | -
GLUR: Glutamate racemase | D-Glutamate <=> L-Glutamate | cytosol | 5.1.1.3 | WP_055446870.1 | -
UDCPDP: Undecaprenyl-diphosphatase | H2O + Undecaprenyl diphosphate => H+ + Phosphate + Undecaprenyl phosphate | cytosol | - | WP_055447554.1 | -
UDCPGT: Undecaprenol-phosphate galactosephosphotransferase | 2 H+ + Undecaprenyl phosphate + UDPgalactose => UMP + Undecaprenyl diphosphate galactose | cytosol | - | - | -
UDCPDPex: Undecaprenyl-diphosphatase (periplasm) | H2O + Undecaprenyl diphosphate => H+ + Phosphate + Undecaprenyl phosphate | extracellular space | - | WP_055447554.1 | -
GDPMNP: GDP-mannose phyrophosphatase | GDP-D-mannose + H2O => GMP + 2 H+ + D-Mannose 1-phosphate | cytosol | 3.6.1.21 | WP_055445808.1 | -
MAN1PT2: Mannose-1-phosphate guanylyltransferase (GDP) | GDP + H+ + D-Mannose 1-phosphate => GDP-D-mannose + Phosphate | cytosol | 2.7.7.22 | WP_055448814.1 | -